Taste transduction - Oryx dammah (scimitar-horned oryx)
KEGG pathway oda04742
Organism: Oryx dammah (scimitar-horned oryx) (Eukaryotes > Animals > Mammals > Artiodactyla)
Derived from the reference map by orthology, which does not show that the pathway is active here.
Class: Organismal Systems > Sensory system

## Interactions and regulation (reference wiring, genes placed by orthology)
  Key: -> activation, -| inhibition, => induced expression, =| repressed expression, --- binding, -+- dissociation, ..> indirect effect, -/- lost interaction, ... state change.
  Saccharin sodium anhydrous/Acesulfame potassium (NF)/Cyclamate -> the complex of TAS1R3 + TAS1R2
  the complex of TAS1R3 + TAS1R2 -> GNAT3/GNB3/GNG13
  GNAT3/GNB3/GNG13 -> PLCB2 group (PLCB2, PLCB4, PLCB1, PLCB3); PDE1A/PDE1B/PDE1C
  PLCB2 group -> D-myo-Inositol 1,4,5-trisphosphate
  D-myo-Inositol 1,4,5-trisphosphate -> ITPR3
  Sucrose/D-Fructose/D-Glucose -> the complex of TAS1R3 + TAS1R2
  D-Phenylalanine/D-Alanine/D-Serine -> the complex of TAS1R3 + TAS1R2
  ADCY4 group (ADCY4, ADCY8, 120858160 [ADCY6], 120861292 [ADCY6]) -> 3',5'-Cyclic AMP
  3',5'-Cyclic AMP -> PRKACB/PRKACA
  TAS1R2 --- TAS1R3
  Calcium cation -> TRPM5
  SCN3A/SCN9A/120854866 [SCN2A] -> CALHM1
  GMP -> GRM1/GRM4; TAS1R3
  TAS1R3 -> GNAT3/GNB3/GNG13
  IMP -> GRM1/GRM4; TAS1R3
  L-Glutamate -> GRM1/GRM4; TAS1R3
  Acetylcholine -> 120860471 [CHRM3]/120865400 [CHRM3]
  120860471 [CHRM3]/120865400 [CHRM3] -> CALHM1 (indirect effect)
  ATP -> P2RX2; P2RX3; P2RY1; P2RY4/120868842 [P2RY4]
  Hydrochloric acid -> the complex of PKD2L1 + PKD1L3
  Citrate -> the complex of PKD2L1 + PKD1L3
  (S)-Malate -> the complex of PKD2L1 + PKD1L3
  PKD1L3 --- PKD2L1
  4-Aminobutanoate -> GABBR2/GABBR1; GABRA2 group (GABRA2, GABRA4, GABRA1, GABRA6, GABRA5, GABRA3)
  Serotonin -> HTR1F group (HTR1F, HTR1D, HTR1E, HTR1B, HTR1A)
  Serotonin -> HTR3B group (HTR3B, HTR3A, 120871907 [HTR3], 120871916 [HTR3]) (binding/association)

## Genes
  ENTPD2 (120852175): ectonucleoside triphosphate diphosphohydrolase 2 isoform X1 [K01509; EC 3.6.1.-]
  120860471: muscarinic acetylcholine receptor M3 [K04131]
  120865400: muscarinic acetylcholine receptor M3 [K04131]
  HTR1F (120853187): 5-hydroxytryptamine receptor 1 [K04153]
  HTR1D (120855058): 5-hydroxytryptamine receptor 1 [K04153]
  HTR1E (120862753): 5-hydroxytryptamine receptor 1 [K04153]
  HTR1B (120862906): 5-hydroxytryptamine receptor 1 [K04153]
  HTR1A (120879569): 5-hydroxytryptamine receptor 1 [K04153]
  P2RY1 (120858972): P2Y purinoceptor 1 [K04270]
  120868842: P2Y purinoceptor 4 [K04271]
  P2RY4 (120882019): P2Y purinoceptor 4 [K04271]
  CACNA1A (120864066): voltage-dependent P/Q-type calcium channel subunit alpha-1A isoform X1 [K04344]
  PRKACB (120856949): cAMP-dependent protein kinase catalytic subunit beta isoform X1 [K04345; EC 2.7.11.11]
  PRKACA (120864090): cAMP-dependent protein kinase catalytic subunit alpha [K04345; EC 2.7.11.11]
  GNG13 (120855448): guanine nucleotide-binding protein G(I)/G(S)/G(O) subunit gamma-13 [K04547]
  GRM1 (120862584): metabotropic glutamate receptor 1 isoform X1 [K04603]
  GRM4 (120869818): metabotropic glutamate receptor 4 [K04607]
  GABBR2 (120862678): gamma-aminobutyric acid type B receptor subunit 2 [K04615]
  GABBR1 (120870325): gamma-aminobutyric acid type B receptor subunit 1 [K04615]
  TAS1R2 (120854967): taste receptor type 1 member 2 [K04625]
  TAS1R3 (120879823): taste receptor type 1 member 3 [K04626]
  120871907: 5-hydroxytryptamine receptor 3C-like [K04819]
  120871916: 5-hydroxytryptamine receptor 3E-like [K04819]
  HTR3B (120876098): 5-hydroxytryptamine receptor 3B [K04819]
  HTR3A (120876268): 5-hydroxytryptamine receptor 3A isoform X1 [K04819]
  SCNN1A (120858710): amiloride-sensitive sodium channel subunit alpha isoform X1 [K04824]
  SCNN1B (120876096): amiloride-sensitive sodium channel subunit beta [K04825]
  SCNN1G (120876085): amiloride-sensitive sodium channel subunit gamma [K04827]
  ASIC2 (120866667): acid-sensing ion channel 2 [K04828]
  120854866: sodium channel protein type 2 subunit alpha [K04834]
  SCN3A (120854872): sodium channel protein type 3 subunit alpha [K04836]
  SCN9A (120854873): sodium channel protein type 9 subunit alpha [K04841]
  CACNA1C (120857839): voltage-dependent L-type calcium channel subunit alpha-1C isoform X1 [K04850]
  KCNK5 (120870164): potassium channel subfamily K member 5 [K04916]
  HCN4 (120853502): potassium/sodium hyperpolarization-activated cyclic nucleotide-gated channel 4 [K04957]
  ITPR3 (120869823): inositol 1,4,5-trisphosphate receptor type 3 isoform X1 [K04960]
  TRPM5 (120874164): transient receptor potential cation channel subfamily M member 5 [K04980]
  PKD1L3 (120872667): LOW QUALITY PROTEIN: polycystic kidney disease protein 1-like 3 [K04989]
  PKD2L1 (120873534): polycystic kidney disease 2-like 1 protein [K04990]
  GABRA2 (120862085): gamma-aminobutyric acid receptor subunit alpha-2 isoform X1 [K05175]
  GABRA4 (120862088): gamma-aminobutyric acid receptor subunit alpha-4 [K05175]
  GABRA1 (120863342): gamma-aminobutyric acid receptor subunit alpha-1 [K05175]
  GABRA6 (120863343): gamma-aminobutyric acid receptor subunit alpha-6 [K05175]
  GABRA5 (120875274): gamma-aminobutyric acid receptor subunit alpha-5 [K05175]
  GABRA3 (120881794): gamma-aminobutyric acid receptor subunit alpha-3 [K05175]
  P2RX2 (120871536): P2X purinoceptor 2 isoform X1 [K05216]
  P2RX3 (120877067): P2X purinoceptor 3 [K05217]
  PLCB2 (120853216): 1-phosphatidylinositol 4,5-bisphosphate phosphodiesterase beta-2 isoform X1 [K05858; EC 3.1.4.11]
  PLCB4 (120869193): 1-phosphatidylinositol 4,5-bisphosphate phosphodiesterase beta-4 isoform X1 [K05858; EC 3.1.4.11]
  PLCB1 (120869195): 1-phosphatidylinositol 4,5-bisphosphate phosphodiesterase beta-1 isoform X1 [K05858; EC 3.1.4.11]
  PLCB3 (120874626): 1-phosphatidylinositol 4,5-bisphosphate phosphodiesterase beta-3 [K05858; EC 3.1.4.11]
  GNB3 (120858736): guanine nucleotide-binding protein G(I)/G(S)/G(T) subunit beta-3 [K07825]
  ADCY4 (120853482): adenylate cyclase type 4 [K08044; EC 4.6.1.1]
  120858160: adenylate cyclase 6 [K08046; EC 4.6.1.1]
  120861292: adenylate cyclase 6 [K08046; EC 4.6.1.1]
  ADCY8 (120878868): adenylate cyclase type 8 isoform X1 [K08048; EC 4.6.1.1]
  120857980: taste receptor type 2 member 7-like [K08474]
  120858850: taste receptor type 2 member 42-like [K08474]
  120877698: taste receptor type 2 member 40-like [K08474]
  PDE1A (120853992): calcium/calmodulin-dependent 3',5'-cyclic nucleotide phosphodiesterase 1A isoform X1 [K13755; EC 3.1.4.17]
  PDE1B (120858306): calcium/calmodulin-dependent 3',5'-cyclic nucleotide phosphodiesterase 1B isoform X1 [K13755; EC 3.1.4.17]
  PDE1C (120877386): calcium/calmodulin-dependent 3',5'-cyclic nucleotide phosphodiesterase 1C isoform X1 [K13755; EC 3.1.4.17]
  GNAT3 (120878125): guanine nucleotide-binding protein G(t) subunit alpha 3 [K19729]
  CALHM1 (120873596): calcium homeostasis modulator protein 1 [K19738]
